Organism: Phyllostachys heterocycla
Source: PlantRegMap
Method: promoter motif matches that lie in conserved elements or pass the FunTFBS conservation filter

Targets with a functional binding site (FunTFBS) (43):
PH01000007G1750, PH01000010G2510, PH01000026G0040, PH01000056G0550, PH01000057G0510, PH01000060G1570, PH01000065G0500, PH01000104G0950, PH01000157G0090, PH01000174G0790, PH01000180G0660, PH01000180G0990, PH01000289G0880, PH01000318G0600, PH01000561G0140, PH01000698G0330, PH01000704G0630, PH01001090G0580, PH01001125G0210, PH01001259G0310, PH01001325G0590, PH01001409G0360, PH01001417G0470, PH01001424G0230, PH01001494G0310,
PH01001515G0120, PH01001572G0300, PH01001590G0210, PH01001650G0280, PH01001834G0210, PH01001963G0100, PH01001989G0010, PH01002035G0310, PH01002163G0030, PH01002578G0050, PH01003120G0170, PH01003222G0240, PH01003431G0100, PH01003917G0090, PH01004027G0130, PH01004501G0060, PH01005436G0030, PH01007103G0020

Targets with a motif in a conserved element (99):
PH01000004G2090, PH01000006G0880, PH01000006G2680, PH01000009G0590, PH01000011G1850, PH01000016G0730, PH01000018G0830, PH01000020G2160, PH01000024G2370, PH01000025G1450, PH01000026G1190, PH01000035G1890, PH01000041G1310, PH01000047G0550, PH01000053G1800, PH01000056G0160, PH01000060G0800, PH01000066G0950, PH01000090G1270, PH01000098G0720, PH01000104G0620, PH01000121G1340, PH01000138G0790, PH01000139G0410, PH01000143G1620,
PH01000157G0500, PH01000177G0090, PH01000187G0270, PH01000200G0520, PH01000224G0100, PH01000251G0640, PH01000273G0960, PH01000288G0160, PH01000296G0140, PH01000323G0730, PH01000332G1030, PH01000359G0530, PH01000364G0520, PH01000366G0440, PH01000374G0620, PH01000378G0350, PH01000386G0500, PH01000388G0490, PH01000417G0040, PH01000429G1070, PH01000462G0290, PH01000481G0730, PH01000524G0690, PH01000536G0630, PH01000544G0490,
PH01000561G0010, PH01000571G0600, PH01000630G0530, PH01000673G0090, PH01000708G0590, PH01000740G0860, PH01000897G0190, PH01000937G0140, PH01001019G0330, PH01001026G0300, PH01001028G0270, PH01001035G0250, PH01001042G0390, PH01001055G0050, PH01001059G0590, PH01001071G0470, PH01001131G0380, PH01001181G0360, PH01001184G0160, PH01001195G0330, PH01001275G0420, PH01001369G0130, PH01001395G0350, PH01001569G0100, PH01001932G0270,
PH01001939G0300, PH01002057G0210, PH01002084G0030, PH01002188G0200, PH01002282G0370, PH01002320G0230, PH01002381G0200, PH01002685G0020, PH01002725G0070, PH01002792G0120, PH01002807G0040, PH01003093G0130, PH01003240G0100, PH01003418G0100, PH01003604G0060, PH01004034G0030, PH01004035G0040, PH01004270G0050, PH01004378G0040, PH01004843G0030, PH01006392G0040, PH01006557G0010, PH01006991G0010, PH01007086G0020

Regulon: PH01000836G0660 targets
